Fatty acid synthesis in Gracilimonas tropica DSM 19535
Subsystem of EMBL GEMs Gracilimonas tropica DSM 19535, a genome-scale metabolic model of Gracilimonas tropica DSM 19535. It holds 3 reactions and 2 genes.
The model file names no subsystems; reactions are grouped by the subsystem or pathway that their identifiers have in BiGG, VMH, KEGG or MetaCyc, so a group may be only a fragment of its pathway.

1. B-ketoacyl synthetase (octadecanoate) (KAS13), EC 2.3.1.41
   Acetyl-CoA + 23 H+ + 8 Malonyl-CoA + 16 NADPH → 8 CO2 + 9 CoA + 7 H2O + 16 NADP+ + Octadecanoate (n-C18:0)  (cytosol)
   Genes: WP_020402016.1 and WP_020403106.1

2. B-ketoacyl synthetase (n-C18:1) (KAS17)
   Acetyl-CoA + 22 H+ + 8 Malonyl-CoA + 15 NADPH → 8 CO2 + 9 CoA + 7 H2O + 15 NADP+ + Octadecenoate (n-C18:1)  (cytosol)
   Genes: WP_020402016.1 and WP_020403106.1

3. B-ketoacyl synthetase (n-C16:1) (KAS7)
   Acetyl-CoA + 19 H+ + 7 Malonyl-CoA + 13 NADPH → 7 CO2 + 8 CoA + 6 H2O + Hexadecenoate (n-C16:1) + 13 NADP+  (cytosol)
   Genes: WP_020402016.1 and WP_020403106.1